Clusters of the STRING functional association network
Organism: Nicotiana tabacum

COPII-coated vesicle budding: LOC107759474, LOC107760771, LOC107762318, LOC107764134, LOC107764882, LOC107765701, LOC107767407, LOC107767726, LOC107770349, LOC107770941, LOC107772050, LOC107772168, LOC107774522, LOC107777084, LOC107777830, LOC107777739, LOC107785606, LOC107786601, LOC107787821, LOC107788513, LOC107789170, LOC107792805, LOC107795208, LOC107799803, LOC107801078, LOC107802671, LOC107805515, LOC107805553, LOC107806533, LOC107808424, LOC107812460, LOC107820439, LOC107827176, LOC107827374, LOC107830824, LOC107832726, NtSAR1, SAR1
COPII-coated vesicle budding: LOC107759474, LOC107760771, LOC107762318, LOC107764882, LOC107765701, LOC107767407, LOC107770349, LOC107770941, LOC107772050, LOC107772168, LOC107774522, LOC107777830, LOC107777739, LOC107785606, LOC107786601, LOC107787821, LOC107788513, LOC107789170, LOC107792805, LOC107795208, LOC107799803, LOC107801078, LOC107802671, LOC107805515, LOC107805553, LOC107806533, LOC107808424, LOC107812460, LOC107820439, LOC107827176, LOC107832726, NtSAR1
COPII vesicle coat: LOC107759474, LOC107760771, LOC107762318, LOC107764882, LOC107765701, LOC107767407, LOC107772050, LOC107772168, LOC107774522, LOC107777739, LOC107785606, LOC107786601, LOC107787821, LOC107788513, LOC107789170, LOC107792805, LOC107799803, LOC107802671, LOC107805515, LOC107806533, LOC107812460, LOC107820439, LOC107827176, LOC107832726, NtSAR1
COPII vesicle coat: LOC107759474, LOC107762318, LOC107764882, LOC107765701, LOC107767407, LOC107772050, LOC107772168, LOC107774522, LOC107777739, LOC107785606, LOC107787821, LOC107789170, LOC107792805, LOC107802671, LOC107805515, LOC107806533, LOC107820439, LOC107827176, LOC107832726, NtSAR1
Sec23/Sec24 trunk domain, and Protein transport protein SEC31-like: LOC107762318, LOC107764882, LOC107767407, LOC107772050, LOC107774522, LOC107785606, LOC107789170, LOC107792805, LOC107806533, LOC107827176
Sec23/Sec24 zinc finger, and Protein transport protein SEC31-like: LOC107767407, LOC107772050, LOC107774522, LOC107785606, LOC107827176
Sec23/Sec24 trunk domain, and Protein transport protein SEC31-like: LOC107759474, LOC107765701, LOC107772168, LOC107777739, LOC107787821, LOC107802671, LOC107805515, LOC107820439, LOC107832726, NtSAR1
Gelsolin repeat, and Protein transport protein SEC31-like: LOC107759474, LOC107765701, LOC107777739, LOC107787821, LOC107802671
Zinc finger, Sec23/Sec24-type, and Sec16, central conserved domain: LOC107760771, LOC107786601, LOC107788513, LOC107799803, LOC107812460
Sec23/Sec24 helical domain, and Sec16, central conserved domain: LOC107770941, LOC107777830, LOC107801078, LOC107805553, LOC107808424
TRAPP complex, and TRAPP II complex, Trs120: LOC107759317, LOC107763146, LOC107763402, LOC107765999, LOC107767365, LOC107770517, LOC107771101, LOC107771246, LOC107771970, LOC107776243, LOC107779723, LOC107781366, LOC107784262, LOC107788949, LOC107789320, LOC107789985, LOC107790917, LOC107795372, LOC107795211, LOC107801023, LOC107802867, LOC107803357, LOC107803314, LOC107804896, LOC107808054, LOC107810303, LOC107812246, LOC107814062, LOC107814370, LOC107814879, LOC107816162, LOC107817219, LOC107817373, LOC107821208, LOC107822165, LOC107823280, LOC107823660, LOC107825691, LOC107827634, LOC107828886, LOC107829374, LOC107832731, LOC107832755
TRAPP complex, and TRAPP II complex, Trs120: LOC107759317, LOC107763146, LOC107765999, LOC107767365, LOC107770517, LOC107771101, LOC107771246, LOC107771970, LOC107779723, LOC107781366, LOC107784262, LOC107788949, LOC107789320, LOC107789985, LOC107790917, LOC107795372, LOC107795211, LOC107803357, LOC107803314, LOC107804896, LOC107808054, LOC107810303, LOC107812246, LOC107814062, LOC107814370, LOC107814879, LOC107816162, LOC107817219, LOC107817373, LOC107821208, LOC107822165, LOC107823660, LOC107825691, LOC107827634, LOC107828886, LOC107829374, LOC107832731, LOC107832755
TRAPP complex: LOC107759317, LOC107763146, LOC107765999, LOC107767365, LOC107770517, LOC107771101, LOC107771246, LOC107771970, LOC107779723, LOC107781366, LOC107784262, LOC107788949, LOC107789320, LOC107789985, LOC107790917, LOC107795372, LOC107795211, LOC107803357, LOC107803314, LOC107808054, LOC107810303, LOC107812246, LOC107814062, LOC107814879, LOC107816162, LOC107817219, LOC107817373, LOC107822165, LOC107823660, LOC107825691, LOC107827634, LOC107829374, LOC107832731
TRAPP complex: LOC107759317, LOC107765999, LOC107767365, LOC107770517, LOC107771101, LOC107771970, LOC107779723, LOC107781366, LOC107784262, LOC107788949, LOC107789320, LOC107789985, LOC107795372, LOC107803357, LOC107803314, LOC107808054, LOC107810303, LOC107812246, LOC107814879, LOC107816162, LOC107817219, LOC107817373, LOC107822165, LOC107823660, LOC107825691, LOC107827634, LOC107829374, LOC107832731
TRAPP complex: LOC107767365, LOC107770517, LOC107771970, LOC107779723, LOC107781366, LOC107789985, LOC107795372, LOC107808054, LOC107810303, LOC107816162, LOC107817219, LOC107817373, LOC107829374, LOC107832731
Sedlin, N-terminal conserved region, and TRAPP complex, Trs33 subunit: LOC107767365, LOC107770517, LOC107771970, LOC107779723, LOC107808054
Mixed, incl. TRAPP III complex, Trs85, and Golgi to endosome transport: LOC107781366, LOC107810303, LOC107816162, LOC107817373, LOC107832731
TRAPP complex: LOC107759317, LOC107765999, LOC107771101, LOC107784262, LOC107788949, LOC107789320, LOC107803357, LOC107803314, LOC107812246, LOC107814879, LOC107822165, LOC107823660, LOC107825691, LOC107827634
Transport protein particle (TRAPP) component, and Sybindin-like family: LOC107765999, LOC107784262, LOC107789320, LOC107812246, LOC107814879
TRAPP complex: LOC107759317, LOC107788949, LOC107803357, LOC107822165, LOC107823660, LOC107825691
COPI vesicle coat, and Small GTPase superfamily, ARF type: LOC107759417, LOC107759478, LOC107760598, LOC107761508, LOC107761871, LOC107762632, LOC107763805, LOC107766102, LOC107766461, LOC107766761, LOC107767589, LOC107770297, LOC107771184, LOC107771428, LOC107771989, LOC107774883, LOC107774878, LOC107775546, LOC107776662, LOC107778016, LOC107779174, LOC107781720, LOC107784841, LOC107785121, LOC107785612, LOC107787704, LOC107788062, LOC107789457, LOC107790632, LOC107790687, LOC107791054, LOC107792487, LOC107793274, LOC107794750, LOC107797738, LOC107800826, LOC107801629, LOC107803723, LOC107803728, LOC107803985, LOC107804557, LOC107805428, LOC107806697, LOC107812320, LOC107814358, LOC107815743, LOC107817076, LOC107817576, LOC107817724, LOC107818571, LOC107818821, LOC107823941, LOC107827180, LOC107828167, LOC107828257, LOC107828541, LOC107829140, LOC107829666, NtARL8b
COPI vesicle coat, and COPI-coated vesicle budding: LOC107759417, LOC107759478, LOC107760598, LOC107761508, LOC107761871, LOC107762632, LOC107763805, LOC107766102, LOC107766461, LOC107767589, LOC107770297, LOC107771184, LOC107771428, LOC107771989, LOC107774878, LOC107775546, LOC107776662, LOC107778016, LOC107779174, LOC107781720, LOC107784841, LOC107785121, LOC107785612, LOC107787704, LOC107788062, LOC107790632, LOC107790687, LOC107791054, LOC107792487, LOC107793274, LOC107794750, LOC107797738, LOC107800826, LOC107801629, LOC107803723, LOC107803728, LOC107803985, LOC107804557, LOC107806697, LOC107812320, LOC107815743, LOC107817076, LOC107817576, LOC107817724, LOC107818571, LOC107818821, LOC107823941, LOC107827180, LOC107828167, LOC107828257, LOC107828541, LOC107829140, LOC107829666, NtARL8b
COPI vesicle coat, and COPI-coated vesicle budding: LOC107759417, LOC107759478, LOC107760598, LOC107761508, LOC107762632, LOC107763805, LOC107766102, LOC107766461, LOC107767589, LOC107770297, LOC107771184, LOC107771428, LOC107771989, LOC107774878, LOC107775546, LOC107776662, LOC107779174, LOC107781720, LOC107784841, LOC107785121, LOC107785612, LOC107787704, LOC107788062, LOC107790632, LOC107790687, LOC107791054, LOC107792487, LOC107793274, LOC107794750, LOC107797738, LOC107800826, LOC107801629, LOC107803985, LOC107804557, LOC107806697, LOC107812320, LOC107815743, LOC107817076, LOC107817576, LOC107817724, LOC107818571, LOC107818821, LOC107828167, LOC107828257, LOC107828541, LOC107829140, LOC107829666, NtARL8b
COPI vesicle coat: LOC107759417, LOC107759478, LOC107760598, LOC107762632, LOC107763805, LOC107766102, LOC107766461, LOC107767589, LOC107770297, LOC107771428, LOC107771989, LOC107774878, LOC107775546, LOC107776662, LOC107779174, LOC107784841, LOC107785121, LOC107785612, LOC107788062, LOC107790632, LOC107790687, LOC107791054, LOC107792487, LOC107793274, LOC107794750, LOC107797738, LOC107800826, LOC107801629, LOC107803985, LOC107804557, LOC107806697, LOC107812320, LOC107815743, LOC107817076, LOC107817576, LOC107817724, LOC107818821, LOC107828167, LOC107828257, LOC107828541, LOC107829140, LOC107829666
COPI vesicle coat: LOC107759417, LOC107759478, LOC107760598, LOC107762632, LOC107763805, LOC107766102, LOC107766461, LOC107767589, LOC107770297, LOC107771428, LOC107771989, LOC107774878, LOC107775546, LOC107776662, LOC107779174, LOC107785121, LOC107788062, LOC107790687, LOC107791054, LOC107792487, LOC107793274, LOC107794750, LOC107797738, LOC107801629, LOC107803985, LOC107804557, LOC107806697, LOC107815743, LOC107817076, LOC107817576, LOC107817724, LOC107818821, LOC107828167, LOC107828257, LOC107828541, LOC107829140
COPI vesicle coat: LOC107759417, LOC107759478, LOC107760598, LOC107763805, LOC107766102, LOC107766461, LOC107767589, LOC107770297, LOC107771428, LOC107771989, LOC107774878, LOC107775546, LOC107776662, LOC107779174, LOC107785121, LOC107788062, LOC107790687, LOC107792487, LOC107793274, LOC107797738, LOC107801629, LOC107803985, LOC107804557, LOC107806697, LOC107815743, LOC107817076, LOC107817576, LOC107818821, LOC107828167, LOC107828257, LOC107829140
COPI vesicle coat: LOC107759417, LOC107759478, LOC107760598, LOC107763805, LOC107766102, LOC107766461, LOC107770297, LOC107771428, LOC107771989, LOC107774878, LOC107775546, LOC107776662, LOC107779174, LOC107785121, LOC107790687, LOC107793274, LOC107797738, LOC107801629, LOC107803985, LOC107806697, LOC107815743, LOC107817076, LOC107818821, LOC107828167, LOC107828257, LOC107829140
COPI vesicle coat: LOC107759417, LOC107759478, LOC107760598, LOC107763805, LOC107766461, LOC107771428, LOC107771989, LOC107775546, LOC107776662, LOC107785121, LOC107793274, LOC107797738, LOC107801629, LOC107803985, LOC107815743, LOC107817076, LOC107818821, LOC107828167, LOC107828257, LOC107829140
COPI vesicle coat: LOC107759478, LOC107760598, LOC107771428, LOC107775546, LOC107776662, LOC107785121, LOC107801629, LOC107803985, LOC107815743, LOC107817076, LOC107818821, LOC107828167, LOC107828257, LOC107829140
Mixed, incl. Coatomer, epsilon subunit, and Coatomer beta subunit (COPB2): LOC107776662, LOC107785121, LOC107801629, LOC107815743, LOC107818821
Mixed, incl. Coatomer subunit alpha, and Coatomer, epsilon subunit: LOC107760598, LOC107771428, LOC107775546, LOC107803985, LOC107817076
Mixed, incl. Coatomer subunit alpha, and Coatomer beta subunit (COPB2): LOC107759417, LOC107763805, LOC107766461, LOC107771989, LOC107793274
Coatomer WD associated region , and Coatomer gamma subunit: LOC107766102, LOC107774878, LOC107779174, LOC107790687, LOC107806697
Coatomer WD associated region , and Coatomer delta subunit: LOC107767589, LOC107788062, LOC107792487, LOC107804557, LOC107817576
Mixed, incl. Ribosomal L28 family, and Trigger factor, C-terminal: LOC107761526, LOC107771075, LOC107787791, LOC107799768, RPL28
emp24/gp25L/p24 family/GOLD, and ER retention sequence binding: LOC107795464, LOC107807666, LOC107825529, LOC107832666, LOC107832723
emp24/gp25L/p24 family/GOLD, and ER lumen protein retaining receptor: LOC107771607, LOC107774815, LOC107788203, LOC107800409, LOC107804301
ER retention sequence binding, and Glycoside hydrolase, family 16, active site: LOC107761878, LOC107784965, LOC107785465, LOC107814806, LOC107826975, XTH
Prenylation, and Rab subfamily of small GTPases: LOC107759767, LOC107763638, LOC107767440, LOC107771247, LOC107771413, LOC107776647, LOC107778289, LOC107781332, LOC107782034, LOC107784877, LOC107787376, LOC107787839, LOC107792089, LOC107792959, LOC107794990, LOC107796376, LOC107800740, LOC107802242, LOC107802495, LOC107802755, LOC107802753, LOC107803956, LOC107810148, LOC107812063, LOC107812064, LOC107813681, LOC107813663, LOC107814193, LOC107814460, LOC107814904, LOC107816265, LOC107816425, LOC107818131, LOC107820384, LOC107821852, LOC107822292, LOC107822377, LOC107823321, LOC107823571, LOC107824202, LOC107829950, Rab5b, GDI, Rab8-4, Rab8-5, Rab8-3, Rab8-1
Prenylation, and Rab subfamily of small GTPases: LOC107763638, LOC107767440, LOC107771247, LOC107771413, LOC107776647, LOC107778289, LOC107781332, LOC107782034, LOC107784877, LOC107787376, LOC107787839, LOC107792089, LOC107792959, LOC107794990, LOC107796376, LOC107800740, LOC107802242, LOC107802495, LOC107802755, LOC107802753, LOC107803956, LOC107810148, LOC107812064, LOC107813681, LOC107813663, LOC107814193, LOC107814460, LOC107814904, LOC107816265, LOC107816425, LOC107818131, LOC107820384, LOC107821852, LOC107822292, LOC107822377, LOC107823321, LOC107823571, LOC107824202, LOC107829950, Rab5b, GDI, Rab8-1
